Organism: Arthrobacter yangruifuii. Proteins placed by automatic annotation (unreviewed entries).

Other members. Genes: lspA (GD627_10600, A0A5N6MJL1)

Pathway: lipoprotein biosynthesis (signal peptide cleavage) (protein modification) in Arthrobacter yangruifuii.
